MapMan bin: RNA processing > RNA 3'-end processing > mRNA polyadenylation > Cleavage and Polyadenylation Specificity Factor (CPSF) complex > ubiquitin ligase component PQT3/MPE1
Species: Gossypium hirsutum
Database: MapMan bin assignment (PLAZA 5.0)
Identifier: 16.3.1.2.8
Parent bin: RNA processing > RNA 3'-end processing > mRNA polyadenylation > Cleavage and Polyadenylation Specificity Factor (CPSF) complex

Genes assigned to this bin (5):
Gohir.A08G168800, Gohir.A04G046440, Gohir.D08G187300, Gohir.A12G215700, Gohir.D12G218300
